A KEGG organism pathway
Organism: Alicyclobacillus sp. SO9 (Prokaryotes > Bacteria > Bacilli > Alicyclobacillus)
Projected from a reference pathway through KEGG orthologs, so not all of it need apply to this organism.
Only part of this genome's gene assignments is listed here.

[Genes]
ligD (GI364_12160): bifunctional non-homologous end joining protein LigD [K01971; EC 6.5.1.1]

This pathway is Non-homologous end-joining - Alicyclobacillus sp. SO9.
KEGG pathway alic03450
Class: Genetic Information Processing > Replication and repair
